A KEGG organism pathway
Organism: Ancylobacter pratisalsi (Prokaryotes > Bacteria > Alphaproteobacteria > Ancylobacter)
The steps and any description are KEGG's general ones. This genome's genes are matched to them by orthology.

## Reactions
- Cyclohexane-1-carboxylate => trans-4-Hydroxycyclohexanecarboxylate. Cyclohexane-1-carboxylate + 2 Reduced ferredoxin + Oxygen + 2 H+ <=> trans-4-Hydroxycyclohexanecarboxylate + 2 Oxidized ferredoxin + H2O (R13327, EC 1.14.15.40). Catalysed by 3-phenylpropionate/trans-cinnamate dioxygenase ferredoxin reductase component: G3A50_15465; ferredoxin, 2Fe-2S: G3A50_18155.
- Catechol => 2-Hydroxymuconate semialdehyde. Catechol + Oxygen <=> 2-Hydroxymuconate semialdehyde (R00816, EC 1.13.11.2). Catalysed by catechol 2,3-dioxygenase: G3A50_06110.
- 2-Hydroxymuconate <=> gamma-Oxalocrotonate (R03966, EC 5.3.2.6). Catalysed by 4-oxalocrotonate tautomerase: G3A50_08065.
- 2-Carboxy-2,5-dihydro-5-oxofuran-2-acetate <=> 2-Oxo-2,3-dihydrofuran-5-acetate. 2-Carboxy-2,5-dihydro-5-oxofuran-2-acetate <=> 2-Oxo-2,3-dihydrofuran-5-acetate + CO2 (R03470, EC 4.1.1.44). Catalysed by 4-carboxymuconolactone decarboxylase: G3A50_09830, G3A50_12470, G3A50_13935, G3A50_14005.
- Parapyruvate => Pyruvate. Parapyruvate <=> 2 Pyruvate (R00008, EC 4.1.3.17). Catalysed by 4-hydroxy-4-methyl-2-oxoglutarate aldolase: G3A50_21115.
- Glutaryl-CoA => Crotonoyl-CoA. Glutaryl-CoA + Electron-transferring flavoprotein <=> Crotonoyl-CoA + Reduced electron-transferring flavoprotein + CO2 (R02488, EC 1.3.8.6). Catalysed by glutaryl-CoA dehydrogenase: G3A50_16625.
- Crotonoyl-CoA => (S)-3-Hydroxybutanoyl-CoA. (S)-3-Hydroxybutanoyl-CoA <=> Crotonoyl-CoA + H2O (R03026, EC 4.2.1.17). Catalysed by enoyl-CoA hydratase: G3A50_15810.
- (S)-3-Hydroxybutanoyl-CoA => Acetoacetyl-CoA. (S)-3-Hydroxybutanoyl-CoA + NADP+ <=> Acetoacetyl-CoA + NADPH + H+ (R01976, EC 1.1.1.157). Catalysed by 3-hydroxybutyryl-CoA dehydrogenase: G3A50_10425.
- Acetoacetyl-CoA => Acetyl-CoA. 2 Acetyl-CoA <=> CoA + Acetoacetyl-CoA (R00238, EC 2.3.1.9). Catalysed by acetyl-CoA C-acetyltransferase: G3A50_05460.
- 4-Carboxy-4-hydroxy-2-oxoadipate <=> Oxaloacetate + Pyruvate (R00350, EC 4.1.3.17). Catalysed by 4-hydroxy-4-methyl-2-oxoglutarate aldolase: G3A50_21115.
- 3-Sulfocatechol => 2-Hydroxymuconate. 3-Sulfocatechol + Oxygen + H2O <=> 2-Hydroxymuconate + Sulfite (R07795, EC 1.13.11.2). Catalysed by catechol 2,3-dioxygenase: G3A50_06110.

Name of this pathway: Benzoate degradation - Ancylobacter pratisalsi
KEGG pathway apra00362
Class: Metabolism > Xenobiotics biodegradation and metabolism
